Redox homeostasis > thiol-based redox regulation > peroxiredoxin activities > typical 2-Cys peroxiredoxin (2-CysPrx)
Zea mays, MapMan bin assignment (MapMan store resource 537)

Identifier: 10.4.2.1
Parent bin: Redox homeostasis > thiol-based redox regulation > peroxiredoxin activities

Genes assigned to this bin (2):
- LOC100282595 (2-cys peroxiredoxin BAS1)
- LOC100217217 (2-cys peroxiredoxin BAS1)
